Clusters of the STRING functional association network
Organism: Aegilops tauschii
Each line gives the genes, then the name.

A0A452YKH1 (Dof-type domain-containing protein); A0A452YQA1 (Uncharacterized protein); A0A452YY21 (AP2/ERF domain-containing protein); A0A452Z745 (AP2/ERF domain-containing protein); A0A452ZFM2 (Uncharacterized protein); A0A453AC95 (AP2/ERF domain-containing protein); A0A453BZA1 (AP2/ERF domain-containing protein); A0A453DC54 (AP2/ERF domain-containing protein); A0A453DGB7 (Dof-type domain-containing protein); A0A453FDZ8 (Dof-type domain-containing protein); A0A453FJH6 (Dof-type domain-containing protein); A0A453GCI3 (Uncharacterized protein); A0A453GQL2 (Uncharacterized protein); A0A453K9D6 (Uncharacterized protein); A0A453KBL9 (Uncharacterized protein); A0A453NXI0 (Uncharacterized protein); A0A453P733 (Uncharacterized protein); A0A453PAY2 (Uncharacterized protein); A0A453PN77 (AP2/ERF domain-containing protein); A0A453RSR0 (Uncharacterized protein); A0A453RVW7 (Uncharacterized protein) -> Mixed, incl. PLATZ transcription factor, and Zinc finger, Dof-type
A0A452YKH1 (Dof-type domain-containing protein); A0A452YQA1 (Uncharacterized protein); A0A452Z745 (AP2/ERF domain-containing protein); A0A453AC95 (AP2/ERF domain-containing protein); A0A453DC54 (AP2/ERF domain-containing protein); A0A453DGB7 (Dof-type domain-containing protein); A0A453FDZ8 (Dof-type domain-containing protein); A0A453GQL2 (Uncharacterized protein); A0A453K9D6 (Uncharacterized protein); A0A453NXI0 (Uncharacterized protein); A0A453P733 (Uncharacterized protein); A0A453PAY2 (Uncharacterized protein); A0A453PN77 (AP2/ERF domain-containing protein); A0A453RSR0 (Uncharacterized protein); A0A453RVW7 (Uncharacterized protein) -> Mixed, incl. PLATZ transcription factor, and Positive regulation of isoprenoid metabolic process
A0A452Z745 (AP2/ERF domain-containing protein); A0A453FDZ8 (Dof-type domain-containing protein); A0A453K9D6 (Uncharacterized protein); A0A453P733 (Uncharacterized protein); A0A453RSR0 (Uncharacterized protein) -> Mixed, incl. Positive regulation of isoprenoid metabolic process, and PLATZ transcription factor
A0A452YQA1 (Uncharacterized protein); A0A453AC95 (AP2/ERF domain-containing protein); A0A453DC54 (AP2/ERF domain-containing protein); A0A453DGB7 (Dof-type domain-containing protein); A0A453NXI0 (Uncharacterized protein); A0A453PAY2 (Uncharacterized protein); A0A453RVW7 (Uncharacterized protein) -> Mixed, incl. PLATZ transcription factor, and Positive regulation of isoprenoid metabolic process
A0A452ZFM2 (Uncharacterized protein); A0A453BZA1 (AP2/ERF domain-containing protein); A0A453FJH6 (Dof-type domain-containing protein); A0A453GCI3 (Uncharacterized protein); A0A453KBL9 (Uncharacterized protein) -> Mixed, incl. Regulation of glycolytic process, and Plant specific mitochondrial import receptor subunit TOM20
A0A452ZHQ2 (MATH domain-containing protein); A0A452ZP24 (Uncharacterized protein); A0A453C1U9 (AP2/ERF domain-containing protein); A0A453DGA0 (Dof-type domain-containing protein); A0A453G0G5 (AP2/ERF domain-containing protein); A0A453KW24 (Uncharacterized protein); A0A453L1W5 (Dof-type domain-containing protein) -> Mixed, incl. Regulation of floral organ abscission, and Zinc finger, Dof-type
A0A452YVS8 (AP2/ERF domain-containing protein); A0A452ZJN3 (Dof-type domain-containing protein); A0A453APT3 (Peptidase A1 domain-containing protein); A0A453D0K3 (Uncharacterized protein); A0A453D0L5 (Uncharacterized protein); A0A453DGA3 (Dof-type domain-containing protein); A0A453DGB9 (Dof-type domain-containing protein); A0A453ED51 (AP2/ERF domain-containing protein); A0A453GW95 (Dof-type domain-containing protein); A0A453GXC8 (Dof-type domain-containing protein); A0A453GZ87 (AP2/ERF domain-containing protein); A0A453HK13 (Peptidase A1 domain-containing protein); A0A453IY71 (AP2/ERF domain-containing protein); A0A453J027 (AP2/ERF domain-containing protein); A0A453K7J5 (AP2/ERF domain-containing protein); A0A453KK12 (AP2/ERF domain-containing protein); A0A453LDF3 (AP2/ERF domain-containing protein); A0A453LZ66 (AP2/ERF domain-containing protein); A0A453M890 (AP2/ERF domain-containing protein); A0A453NND7 (Uncharacterized protein); A0A453RL32 (AP2/ERF domain-containing protein); A0A453T7K8 (Uncharacterized protein) -> Mixed, incl. Zinc finger, Dof-type, and Ethylene-responsive transcription factor
A0A452ZJN3 (Dof-type domain-containing protein); A0A453APT3 (Peptidase A1 domain-containing protein); A0A453D0K3 (Uncharacterized protein); A0A453D0L5 (Uncharacterized protein); A0A453DGA3 (Dof-type domain-containing protein); A0A453DGB9 (Dof-type domain-containing protein); A0A453ED51 (AP2/ERF domain-containing protein); A0A453GW95 (Dof-type domain-containing protein); A0A453GZ87 (AP2/ERF domain-containing protein); A0A453HK13 (Peptidase A1 domain-containing protein); A0A453IY71 (AP2/ERF domain-containing protein); A0A453J027 (AP2/ERF domain-containing protein); A0A453K7J5 (AP2/ERF domain-containing protein); A0A453LZ66 (AP2/ERF domain-containing protein); A0A453NND7 (Uncharacterized protein); A0A453T7K8 (Uncharacterized protein) -> Mixed, incl. Zinc finger, Dof-type, and Ethylene-responsive transcription factor
A0A453APT3 (Peptidase A1 domain-containing protein); A0A453D0K3 (Uncharacterized protein); A0A453D0L5 (Uncharacterized protein); A0A453DGA3 (Dof-type domain-containing protein); A0A453GW95 (Dof-type domain-containing protein); A0A453GZ87 (AP2/ERF domain-containing protein); A0A453HK13 (Peptidase A1 domain-containing protein); A0A453J027 (AP2/ERF domain-containing protein); A0A453K7J5 (AP2/ERF domain-containing protein); A0A453NND7 (Uncharacterized protein) -> Mixed, incl. Zinc finger, Dof-type, and PLATZ transcription factor
A0A453APT3 (Peptidase A1 domain-containing protein); A0A453D0K3 (Uncharacterized protein); A0A453D0L5 (Uncharacterized protein); A0A453GW95 (Dof-type domain-containing protein); A0A453K7J5 (AP2/ERF domain-containing protein) -> Mixed, incl. Zinc finger, Dof-type, and Ethylene-responsive transcription factor
A0A452YVS8 (AP2/ERF domain-containing protein); A0A453GXC8 (Dof-type domain-containing protein); A0A453KK12 (AP2/ERF domain-containing protein); A0A453LDF3 (AP2/ERF domain-containing protein); A0A453M890 (AP2/ERF domain-containing protein); A0A453RL32 (AP2/ERF domain-containing protein) -> Mixed, incl. Ethylene-responsive transcription factor, and Zinc finger, Dof-type
A0A452XUP6 (Uncharacterized protein); A0A452ZIC4 (AP2/ERF domain-containing protein); A0A452ZWB5 (AP2/ERF domain-containing protein); A0A453AC78 (AP2/ERF domain-containing protein); A0A453AC96 (AP2/ERF domain-containing protein); A0A453AC98 (AP2/ERF domain-containing protein); A0A453CKT8 (AP2/ERF domain-containing protein); A0A453CZA2 (AP2/ERF domain-containing protein); A0A453E627 (Dof-type domain-containing protein); A0A453ED27 (AP2/ERF domain-containing protein); A0A453G7H9 (AP2/ERF domain-containing protein); A0A453LCK5 (AP2/ERF domain-containing protein); A0A453LCM1 (AP2/ERF domain-containing protein); A0A453LD53 (AP2/ERF domain-containing protein); A0A453LD89 (AP2/ERF domain-containing protein); A0A453LD91 (AP2/ERF domain-containing protein); A0A453MJJ8 (AP2/ERF domain-containing protein); A0A453NP54 (AP2/ERF domain-containing protein); A0A453NSQ8 (AP2/ERF domain-containing protein); A0A453NZS1 (AP2/ERF domain-containing protein); A0A453PWW3 (AP2/ERF domain-containing protein); A0A453Q2R0 (AP2/ERF domain-containing protein); A0A453QRB0 (Uncharacterized protein); A0A453RNG7 (AP2/ERF domain-containing protein) -> Mixed, incl. Ethylene-responsive transcription factor, and Dehydration-responsive element-binding protein 1A-I
A0A453AAM5 (Uncharacterized protein); A0A453CW73 (FeS_assembly_P domain-containing protein); A0A453DWA5 (Uncharacterized protein); A0A453FHT5 (Uncharacterized protein); A0A453HC98 (Uncharacterized protein); A0A453I606 (Uncharacterized protein); A0A453LTC1 (Fe_hyd_SSU domain-containing protein); A0A453LWB8 (Uncharacterized protein); NBP35 (Cytosolic Fe-S cluster assembly factor NBP35); A0A453SU70 (Probable cytosolic iron-sulfur protein assembly protein CIAO1 homolog); A0A453T2Y0 (Uncharacterized protein) -> Mixed, incl. CIA complex, and Mrp, conserved site
A0A452XUP6 (Uncharacterized protein); A0A452ZIC4 (AP2/ERF domain-containing protein); A0A452ZWB5 (AP2/ERF domain-containing protein); A0A453AC78 (AP2/ERF domain-containing protein); A0A453AC96 (AP2/ERF domain-containing protein); A0A453AC98 (AP2/ERF domain-containing protein); A0A453CKT8 (AP2/ERF domain-containing protein); A0A453CZA2 (AP2/ERF domain-containing protein); A0A453E627 (Dof-type domain-containing protein); A0A453G7H9 (AP2/ERF domain-containing protein); A0A453LCM1 (AP2/ERF domain-containing protein); A0A453LD89 (AP2/ERF domain-containing protein); A0A453MJJ8 (AP2/ERF domain-containing protein); A0A453NSQ8 (AP2/ERF domain-containing protein); A0A453PWW3 (AP2/ERF domain-containing protein); A0A453RNG7 (AP2/ERF domain-containing protein) -> Ethylene-responsive transcription factor, and AP2 domain
A0A452ZIC4 (AP2/ERF domain-containing protein); A0A452ZWB5 (AP2/ERF domain-containing protein); A0A453AC78 (AP2/ERF domain-containing protein); A0A453CKT8 (AP2/ERF domain-containing protein); A0A453LCM1 (AP2/ERF domain-containing protein); A0A453LD89 (AP2/ERF domain-containing protein); A0A453PWW3 (AP2/ERF domain-containing protein) -> AP2 domain, and Ethylene-responsive transcription factor
A0A452XUP6 (Uncharacterized protein); A0A453AC98 (AP2/ERF domain-containing protein); A0A453E627 (Dof-type domain-containing protein); A0A453G7H9 (AP2/ERF domain-containing protein); A0A453MJJ8 (AP2/ERF domain-containing protein); A0A453RNG7 (AP2/ERF domain-containing protein) -> PLATZ transcription factor, and Ethylene-responsive transcription factor
A0A453CW73 (FeS_assembly_P domain-containing protein); A0A453LTC1 (Fe_hyd_SSU domain-containing protein); NBP35 (Cytosolic Fe-S cluster assembly factor NBP35); A0A453SU70 (Probable cytosolic iron-sulfur protein assembly protein CIAO1 homolog); A0A453T2Y0 (Uncharacterized protein) -> CIA complex, and MIP18 family-like
A0A452XUV4 (Uncharacterized protein); A0A452Z7I4 (Dof-type domain-containing protein); A0A453CLH4 (AP2/ERF domain-containing protein); A0A453CLY0 (Dof-type domain-containing protein); A0A453CPW9 (AP2/ERF domain-containing protein); A0A453CS40 (AP2/ERF domain-containing protein); A0A453D3R1 (WRKY domain-containing protein); A0A453EGQ3 (AP2/ERF domain-containing protein); A0A453F5N4 (AP2/ERF domain-containing protein); A0A453FN83 (MATH domain-containing protein); A0A453FQ97 (AP2/ERF domain-containing protein); A0A453FZT8 (Dof-type domain-containing protein); A0A453IV67 (Dof-type domain-containing protein); A0A453JXG2 (Dof-type domain-containing protein); A0A453KLG5 (AP2/ERF domain-containing protein); A0A453LD97 (AP2/ERF domain-containing protein); A0A453LT38 (AP2/ERF domain-containing protein); A0A453LWA5 (Dof-type domain-containing protein); A0A453M9Z9 (Dof-type domain-containing protein); A0A453NDS7 (AP2/ERF domain-containing protein); A0A453P5N3 (AP2/ERF domain-containing protein); A0A453P9P5 (Dof-type domain-containing protein); A0A453PGG1 (Dof-type domain-containing protein); A0A453PMV3 (AP2/ERF domain-containing protein); A0A453PTL1 (AP2/ERF domain-containing protein); A0A453RX08 (SANT domain-containing protein); A0A453SSC0 (AP2/ERF domain-containing protein) -> Zinc finger, Dof-type, and DNA-binding domain in plant proteins such as APETALA2 and EREBPs
A0A452XUV4 (Uncharacterized protein); A0A453CLH4 (AP2/ERF domain-containing protein); A0A453CLY0 (Dof-type domain-containing protein); A0A453CPW9 (AP2/ERF domain-containing protein); A0A453CS40 (AP2/ERF domain-containing protein); A0A453D3R1 (WRKY domain-containing protein); A0A453F5N4 (AP2/ERF domain-containing protein); A0A453FN83 (MATH domain-containing protein); A0A453FQ97 (AP2/ERF domain-containing protein); A0A453FZT8 (Dof-type domain-containing protein); A0A453IV67 (Dof-type domain-containing protein); A0A453M9Z9 (Dof-type domain-containing protein); A0A453P5N3 (AP2/ERF domain-containing protein); A0A453P9P5 (Dof-type domain-containing protein); A0A453PGG1 (Dof-type domain-containing protein); A0A453PTL1 (AP2/ERF domain-containing protein) -> Mixed, incl. Zinc finger, Dof-type, and RING finger protein Unkempt-like
A0A453CLY0 (Dof-type domain-containing protein); A0A453CPW9 (AP2/ERF domain-containing protein); A0A453CS40 (AP2/ERF domain-containing protein); A0A453D3R1 (WRKY domain-containing protein); A0A453FN83 (MATH domain-containing protein); A0A453FQ97 (AP2/ERF domain-containing protein); A0A453IV67 (Dof-type domain-containing protein); A0A453P5N3 (AP2/ERF domain-containing protein); A0A453P9P5 (Dof-type domain-containing protein); A0A453PGG1 (Dof-type domain-containing protein) -> Zinc finger, Dof-type, and DNA-binding domain in plant proteins such as APETALA2 and EREBPs
A0A453CPW9 (AP2/ERF domain-containing protein); A0A453CS40 (AP2/ERF domain-containing protein); A0A453FN83 (MATH domain-containing protein); A0A453IV67 (Dof-type domain-containing protein); A0A453PGG1 (Dof-type domain-containing protein) -> Zinc finger, Dof-type, and Meprin and TRAF homology
A0A452XUV4 (Uncharacterized protein); A0A453CLH4 (AP2/ERF domain-containing protein); A0A453F5N4 (AP2/ERF domain-containing protein); A0A453FZT8 (Dof-type domain-containing protein); A0A453M9Z9 (Dof-type domain-containing protein); A0A453PTL1 (AP2/ERF domain-containing protein) -> Mixed, incl. RING finger protein Unkempt-like, and Zinc finger, Dof-type
A0A452Z7I4 (Dof-type domain-containing protein); A0A453KLG5 (AP2/ERF domain-containing protein); A0A453LD97 (AP2/ERF domain-containing protein); A0A453LT38 (AP2/ERF domain-containing protein); A0A453LWA5 (Dof-type domain-containing protein); A0A453PMV3 (AP2/ERF domain-containing protein); A0A453SSC0 (AP2/ERF domain-containing protein) -> Mixed, incl. Zinc finger, Dof-type, and Dehydration-responsive element-binding protein 1A-I
A0A452Y1V1 (AIG1-type G domain-containing protein); A0A452YBG1 (AP2/ERF domain-containing protein); A0A452YLC2 (Uncharacterized protein); A0A452YTG3 (AIG1-type G domain-containing protein); A0A453AR43 (AP2/ERF domain-containing protein); A0A453C182 (Uncharacterized protein); A0A453CLD5 (AP2/ERF domain-containing protein); A0A453D5X8 (AP2/ERF domain-containing protein); A0A453D6E7 (AP2/ERF domain-containing protein); A0A453HPK9 (Bac_surface_Ag domain-containing protein); A0A453IEB0 (Bac_surface_Ag domain-containing protein); A0A453IIU1 (Translocase of chloroplast); A0A453LD39 (AP2/ERF domain-containing protein); A0A453LD49 (AP2/ERF domain-containing protein); A0A453LD99 (AP2/ERF domain-containing protein); A0A453ME47 (AIG1-type G domain-containing protein); A0A453Q0T9 (AP2/ERF domain-containing protein); A0A453QXV6 (AP2/ERF domain-containing protein); A0A453QYI3 (AP2/ERF domain-containing protein); A0A453SQE0 (AP2/ERF domain-containing protein) -> Protein targeting to chloroplast, and Dehydration-responsive element-binding protein 1A-I
A0A452Y1V1 (AIG1-type G domain-containing protein); A0A452YLC2 (Uncharacterized protein); A0A452YTG3 (AIG1-type G domain-containing protein); A0A453C182 (Uncharacterized protein); A0A453CLD5 (AP2/ERF domain-containing protein); A0A453D5X8 (AP2/ERF domain-containing protein); A0A453HPK9 (Bac_surface_Ag domain-containing protein); A0A453IEB0 (Bac_surface_Ag domain-containing protein); A0A453IIU1 (Translocase of chloroplast); A0A453ME47 (AIG1-type G domain-containing protein) -> GTPase GIMA/IAN/Toc, and Protein import into chloroplast stroma
A0A452Y1V1 (AIG1-type G domain-containing protein); A0A453HPK9 (Bac_surface_Ag domain-containing protein); A0A453IEB0 (Bac_surface_Ag domain-containing protein); A0A453IIU1 (Translocase of chloroplast); A0A453ME47 (AIG1-type G domain-containing protein) -> GTPase GIMA/IAN/Toc, and Surface antigen D15-like
A0A453D6E7 (AP2/ERF domain-containing protein); A0A453LD49 (AP2/ERF domain-containing protein); A0A453LD99 (AP2/ERF domain-containing protein); A0A453QXV6 (AP2/ERF domain-containing protein); A0A453SQE0 (AP2/ERF domain-containing protein) -> Dehydration-responsive element-binding protein 1A-I, and DNA-binding domain in plant proteins such as APETALA2 and EREBPs
A0A453AN22 (Dof-type domain-containing protein); A0A453GMS1 (Uncharacterized protein); A0A453KZC0 (AP2/ERF domain-containing protein); A0A453SF31 (AP2/ERF domain-containing protein); A0A453SJN6 (Uncharacterized protein) -> Mixed, incl. Single-strand binding protein family, and PLATZ transcription factor
A0A452Z0D6 (Uncharacterized protein); A0A452ZKD5 (Uncharacterized protein); A0A453D6S9 (Uncharacterized protein); A0A453EQF3 (Uncharacterized protein); A0A453FEK2 (Uncharacterized protein); A0A453G8G8 (Uncharacterized protein); A0A453I846 (Uncharacterized protein); A0A453II79 (Uncharacterized protein); A0A453IKZ5 (Uncharacterized protein); A0A453J0C9 (AP2/ERF domain-containing protein); A0A453KW39 (Uncharacterized protein); A0A453N4I6 (Uncharacterized protein); A0A453NGY6 (Uncharacterized protein); A0A453P9Y3 (AP2/ERF domain-containing protein); A0A453QX63 (Uncharacterized protein); A0A453RC85 (Uncharacterized protein); A0A453T379 (Uncharacterized protein) -> Mixed, incl. Glycosyltransferase HPAT/SRGT1-like, and PDDEXK-like family of unknown function
A0A452Z0D6 (Uncharacterized protein); A0A452ZKD5 (Uncharacterized protein); A0A453EQF3 (Uncharacterized protein); A0A453I846 (Uncharacterized protein); A0A453II79 (Uncharacterized protein); A0A453J0C9 (AP2/ERF domain-containing protein); A0A453KW39 (Uncharacterized protein); A0A453N4I6 (Uncharacterized protein); A0A453QX63 (Uncharacterized protein); A0A453T379 (Uncharacterized protein) -> Mixed, incl. Glycosyltransferase HPAT/SRGT1-like, and Light-harvesting complex
A0A452Z0D6 (Uncharacterized protein); A0A453EQF3 (Uncharacterized protein); A0A453J0C9 (AP2/ERF domain-containing protein); A0A453QX63 (Uncharacterized protein); A0A453T379 (Uncharacterized protein) -> Glycosyltransferase HPAT/SRGT1-like, and Positive regulation of embryonic development
A0A452YNY6 (BZIP domain-containing protein); A0A453CPW4 (AP2/ERF domain-containing protein); A0A453HMP0 (BZIP domain-containing protein); A0A453IGD0 (AP2/ERF domain-containing protein); A0A453ISX2 (Expansin); A0A453J7D2 (AP2/ERF domain-containing protein); A0A453JS07 (WRKY domain-containing protein); A0A453K8V9 (BZIP domain-containing protein); A0A453LD44 (AP2/ERF domain-containing protein); A0A453NR47 (AP2/ERF domain-containing protein); A0A453P376 (Uncharacterized protein); A0A453RQ39 (BZIP domain-containing protein) -> Mixed, incl. RF2-like transcription factor, bZIP domain, and Chloroplast import apparatus Tic20-like
A0A452YNY6 (BZIP domain-containing protein); A0A453HMP0 (BZIP domain-containing protein); A0A453K8V9 (BZIP domain-containing protein); A0A453LD44 (AP2/ERF domain-containing protein); A0A453NR47 (AP2/ERF domain-containing protein); A0A453RQ39 (BZIP domain-containing protein) -> Osmosensory signaling pathway, and RF2-like transcription factor, bZIP domain
A0A453CPW4 (AP2/ERF domain-containing protein); A0A453IGD0 (AP2/ERF domain-containing protein); A0A453ISX2 (Expansin); A0A453J7D2 (AP2/ERF domain-containing protein); A0A453JS07 (WRKY domain-containing protein); A0A453P376 (Uncharacterized protein) -> Mixed, incl. Chloroplast import apparatus Tic20-like, and Zn-cluster domain
A0A452XSP9 (Uncharacterized protein); A0A452YQX9 (CS domain-containing protein); A0A452YV73 (RING-type domain-containing protein); A0A452ZFJ5 (AP2/ERF domain-containing protein); A0A453FQE8 (AP2/ERF domain-containing protein); A0A453PAT4 (RING-type domain-containing protein) -> Mixed, incl. Regulation of endosperm development, and E3 ubiquitin-protein ligase BOI-like
A0A453BW43 (AP2/ERF domain-containing protein); A0A453CQ92 (AP2/ERF domain-containing protein); A0A453CQ96 (AP2/ERF domain-containing protein); A0A453GBA2 (RING-type domain-containing protein); A0A453GBH2 (RING-type domain-containing protein); A0A453PTP3 (RING-type domain-containing protein) -> Response to nematode, and Zinc finger, RING-type, conserved site
A0A452XC29 (SANT domain-containing protein); A0A453AC87 (AP2/ERF domain-containing protein); A0A453APT7 (Peptidase A1 domain-containing protein); A0A453BYL4 (WD_REPEATS_REGION domain-containing protein); A0A453CZ73 (AP2/ERF domain-containing protein); A0A453DS03 (MATH domain-containing protein); A0A453JTE0 (SANT domain-containing protein); A0A453KF57 (Dof-type domain-containing protein); A0A453LB55 (AP2/ERF domain-containing protein); A0A453LD29 (AP2/ERF domain-containing protein); A0A453LDD2 (AP2/ERF domain-containing protein); A0A453NEA0 (Uncharacterized protein); A0A453Q6F5 (Uncharacterized protein); A0A453Q9E1 (CCT domain-containing protein); A0A453QS41 (AP2/ERF domain-containing protein); A0A453SEK1 (AP2/ERF domain-containing protein); A0A453SI57 (SANT domain-containing protein); A0A453SKC4 (HTH myb-type domain-containing protein); A0A453SR49 (MATH domain-containing protein) -> Mostly uncharacterized, incl. Integument development, and Dehydration-responsive element-binding protein 1A-I
A0A453APT7 (Peptidase A1 domain-containing protein); A0A453BYL4 (WD_REPEATS_REGION domain-containing protein); A0A453JTE0 (SANT domain-containing protein); A0A453KF57 (Dof-type domain-containing protein); A0A453LB55 (AP2/ERF domain-containing protein); A0A453LDD2 (AP2/ERF domain-containing protein); A0A453NEA0 (Uncharacterized protein); A0A453Q9E1 (CCT domain-containing protein); A0A453QS41 (AP2/ERF domain-containing protein); A0A453SEK1 (AP2/ERF domain-containing protein) -> Mixed, incl. Integument development, and WD repeat-containing protein WDR44/Dgr2
A0A453LB55 (AP2/ERF domain-containing protein); A0A453LDD2 (AP2/ERF domain-containing protein); A0A453NEA0 (Uncharacterized protein); A0A453QS41 (AP2/ERF domain-containing protein); A0A453SEK1 (AP2/ERF domain-containing protein) -> Dehydration-responsive element-binding protein 1A-I, and DNA-binding domain in plant proteins such as APETALA2 and EREBPs
A0A452XS39 (IU_nuc_hydro domain-containing protein); A0A452YC24 (Inosine triphosphate pyrophosphatase); A0A452YHI1 (Uncharacterized protein); A0A452YP80 (Uncharacterized protein); A0A452YPL8 (Uncharacterized protein); A0A452YQ15 (PfkB domain-containing protein); A0A452YWY9 (A_deaminase domain-containing protein); A0A452YYQ3 (Uncharacterized protein); A0A452Z373 (Uncharacterized protein); A0A452Z3H1 (Uncharacterized protein); A0A453AD16 (SnoaL-like domain-containing protein); A0A453AJS1 (AMP deaminase); A0A453ATA0 (Uncharacterized protein); A0A453ATE8 (Uncharacterized protein); A0A453AZM6 (Uncharacterized protein); A0A453C5A1 (Uncharacterized protein); A0A453CCZ2 (Pribosyltran domain-containing protein); A0A453DN77 (PfkB domain-containing protein); A0A453DWX6 (Uncharacterized protein); A0A453F8I9 (Uncharacterized protein); A0A453FGP3 (Aminotran_5 domain-containing protein); A0A453FXQ8 (PfkB domain-containing protein); A0A453GKP6 (Uncharacterized protein); A0A453GSL4 (PB1 domain-containing protein); A0A453H3D8 (Glutamine amidotransferase type-1 domain-containing protein); PURA (Adenylosuccinate synthetase, chloroplastic); A0A453H9D5 (PfkB domain-containing protein); A0A453HLH9 (Uncharacterized protein); A0A453HXQ8 (Uncharacterized protein); PURA-2 (Adenylosuccinate synthetase, chloroplastic); A0A453IXV1 (Uncharacterized protein); A0A453J7F7 (Uncharacterized protein); A0A453JAJ7 (Uncharacterized protein); A0A453JAM8 (Uncharacterized protein); A0A453JMV8 (Uncharacterized protein); A0A453JQH4 (Uncharacterized protein); A0A453JU44 (Pribosyltran domain-containing protein); A0A453K8Q4 (Uncharacterized protein); A0A453KHA9 (CMP/dCMP-type deaminase domain-containing protein); A0A453KU94 (Uncharacterized protein); A0A453KWC5 (Glutamine amidotransferase type-1 domain-containing protein); A0A453KWF6 (Glutamine amidotransferase type-1 domain-containing protein); A0A453LFQ9 (Uncharacterized protein); A0A453LYK0 (Inosine-5'-monophosphate dehydrogenase); A0A453MD94 (Uncharacterized protein); A0A453MW47 (Uncharacterized protein); A0A453N3D7 (DUF1995 domain-containing protein); A0A453N4U8 (Uncharacterized protein); A0A453NJ02 (Glutamine amidotransferase type-1 domain-containing protein); A0A453P313 (Pribosyltran domain-containing protein); A0A453P4B7 (PfkB domain-containing protein); A0A453PDC7 (CYTH domain-containing protein); A0A453Q1Q8 (Uncharacterized protein); A0A453RG65 (CMP/dCMP-type deaminase domain-containing protein); A0A453RRT3 (IU_nuc_hydro domain-containing protein) -> Mixed, incl. Deaminase activity, and Purine nucleoside metabolic process
